Pathway: Taurine and hypotaurine metabolism - Phreatobacter stygius
KEGG pathway pstg00430
Organism: Phreatobacter stygius (Prokaryotes > Bacteria > Alphaproteobacteria > Phreatobacter)
Genes are placed on KEGG's reference pathway by orthology. The organism may not use every step.
Class: Metabolism > Metabolism of other amino acids

Reactions:
* L-Cysteate => Taurine. L-Cysteate <=> Taurine + CO2 (R01682, EC 4.1.1.15). Catalysed by glutamate decarboxylase: E8M01_26190.
* L-Glutamate => 2-Oxoglutarate. L-Glutamate + NAD+ + H2O <=> 2-Oxoglutarate + Ammonia + NADH + H+ (R00243, EC 1.4.1.2). Catalysed by glutamate dehydrogenase: E8M01_10780.
* Taurine => 5-L-Glutamyl-taurine. (5-L-Glutamyl)-peptide + Taurine <=> Peptide + 5-L-Glutamyl-taurine (R01687, EC 2.3.2.2). Catalysed by gamma-glutamyltranspeptidase / glutathione hydrolase: ggt (E8M01_07615), E8M01_08135, ggt (E8M01_10500), ggt (E8M01_11245), E8M01_14495, E8M01_29560.
* L-Alanine <=> Pyruvate. L-Alanine + NAD+ + H2O <=> Pyruvate + Ammonia + NADH + H+ (R00396, EC 1.4.1.1). Catalysed by alanine dehydrogenase: ald (E8M01_27485).
* 3-Sulfino-L-alanine => Hypotaurine. 3-Sulfino-L-alanine <=> Hypotaurine + CO2 (R02466, EC 4.1.1.15). Catalysed by glutamate decarboxylase: E8M01_26190.
